Selenocompound metabolism - Acidovorax facilis
KEGG pathway afac00450
Organism: Acidovorax facilis (Prokaryotes > Bacteria > Betaproteobacteria > Acidovorax)
Genes are placed on KEGG's reference pathway by orthology. The organism may not use every step.
Only part of this genome's gene assignments is listed here.
Class: Metabolism > Metabolism of other amino acids

[Reactions]
Hydrogen selenide => Selenophosphoric acid. ATP + Hydrogen selenide + H2O <=> AMP + Selenophosphoric acid + Orthophosphate (R03595, EC 2.7.9.3). Catalysed by selenide, water dikinase: selD (ACN9MJ_06490).
Selenate => Adenylyl selenate. ATP + Selenate <=> Diphosphate + Adenylyl selenate (R04929, EC 2.7.7.4). Catalysed by sulfate adenylyltransferase subunit 2: cysD (ACN9MJ_15205).
Selenohomocysteine => L-Selenomethionine. Selenohomocysteine + 5-Methyltetrahydropteroyltri-L-glutamate <=> L-Selenomethionine + Tetrahydropteroyltri-L-glutamate (R09365, EC 2.1.1.14). Catalysed by 5-methyltetrahydropteroyltriglutamate--homocysteine methyltransferase: metE (ACN9MJ_14015).
